A KEGG organism pathway
Organism: Durio zibethinus (durian) (Eukaryotes > Plants > Eudicots > Mallow family)
Projected from a reference pathway through KEGG orthologs, so not all of it need apply to this organism.

## Reactions
  Crotonoyl-CoA => (S)-3-Hydroxybutanoyl-CoA. (S)-3-Hydroxybutanoyl-CoA <=> Crotonoyl-CoA + H2O (R03026, EC 4.2.1.17). Catalysed by enoyl-CoA hydratase: ECHIA (111315584).
  Acetoacetyl-CoA => Acetyl-CoA. 2 Acetyl-CoA <=> CoA + Acetoacetyl-CoA (R00238, EC 2.3.1.9). Catalysed by acetyl-CoA C-acetyltransferase: 111275290, 111305536.
  Delta1-Piperideine-2-carboxylate => L-Pipecolate. L-Pipecolate + NADP+ <=> Delta1-Piperideine-2-carboxylate + NADPH + H+ (R02203, EC 1.5.1.1). Catalysed by 1-piperideine-2-carboxylate/1-pyrroline-2-carboxylate reductase [NAD(P)H]: 111289549.
  2-Oxoadipate => (R)-2-Hydroxyglutarate. 2-Oxoadipate + Oxygen <=> (R)-2-Hydroxyglutarate + CO2 (R13011, EC 1.13.11.93). Catalysed by 2-oxoadipate dioxygenase/decarboxylase: 111282733.
  L-Lysine => N6-(L-1,3-Dicarboxypropyl)-L-lysine. N6-(L-1,3-Dicarboxypropyl)-L-lysine + NADP+ + H2O <=> L-Lysine + 2-Oxoglutarate + NADPH + H+ (R00716, EC 1.5.1.8). Catalysed by alpha-aminoadipic semialdehyde synthase: 111285465, 111285563, 111303021.
  N6-(L-1,3-Dicarboxypropyl)-L-lysine <=> L-2-Aminoadipate 6-semialdehyde. N6-(L-1,3-Dicarboxypropyl)-L-lysine + NAD+ + H2O <=> L-Glutamate + L-2-Aminoadipate 6-semialdehyde + NADH + H+ (R02313, EC 1.5.1.9). Catalysed by alpha-aminoadipic semialdehyde synthase: 111285465, 111285563, 111303021.
  L-2-Aminoadipate 6-semialdehyde => L-2-Aminoadipate. L-2-Aminoadipate 6-semialdehyde + NAD+ + H2O <=> L-2-Aminoadipate + NADH + H+ (R03102, EC 1.2.1.31). Catalysed by aldehyde dehydrogenase family 7 member A1: 111274705, 111281212.
  L-2-Aminoadipate 6-semialdehyde => L-2-Aminoadipate. L-2-Aminoadipate 6-semialdehyde + NADP+ + H2O <=> L-2-Aminoadipate + NADPH + H+ (R03103, EC 1.2.1.31). Catalysed by aldehyde dehydrogenase family 7 member A1: 111274705, 111281212.
  [Dihydrolipoyllysine-residue succinyltransferase] S-glutaryldihydrolipoyllysine => Glutaryl-CoA. Glutaryl-CoA + Enzyme N6-(dihydrolipoyl)lysine <=> CoA + [Dihydrolipoyllysine-residue succinyltransferase] S-glutaryldihydrolipoyllysine (R02571, EC 2.3.1.61). Catalysed by 2-oxoglutarate dehydrogenase E2 component (dihydrolipoamide succinyltransferase): 111275208, 111275661, 111287310, 111288844, 111301589, 111301590.
  Enzyme N6-(dihydrolipoyl)lysine => Enzyme N6-(lipoyl)lysine. Enzyme N6-(dihydrolipoyl)lysine + NAD+ <=> Enzyme N6-(lipoyl)lysine + NADH + H+ (R07618, EC 1.8.1.4). Catalysed by dihydrolipoyl dehydrogenase: 111280077, 111280178, 111306914, MTLPD2 (111306958).
  Delta1-Piperideine-2-carboxylate => L-Pipecolate. L-Pipecolate + NAD+ <=> Delta1-Piperideine-2-carboxylate + NADH + H+ (R02201, EC 1.5.1.1). Catalysed by 1-piperideine-2-carboxylate/1-pyrroline-2-carboxylate reductase [NAD(P)H]: 111289549.
  L-Pipecolate => (S)-2,3,4,5-Tetrahydropyridine-2-carboxylate. L-Pipecolate + Oxygen <=> (S)-2,3,4,5-Tetrahydropyridine-2-carboxylate + Hydrogen peroxide (R02204, EC 1.5.3.7). Catalysed by sarcosine oxidase / L-pipecolate oxidase: 111284535, 111299445.
  Protein lysine => Protein N6-methyl-L-lysine. Protein lysine + S-Adenosyl-L-methionine <=> Protein N6-methyl-L-lysine + S-Adenosyl-L-homocysteine (R03875, EC 2.1.1.354, 2.1.1.355, 2.1.1.356, 2.1.1.357, 2.1.1.368, 2.1.1.369, 2.1.1.60). Catalysed by [histone H3]-lysine9 N-trimethyltransferase EHMT: 111292266, SUVH4 (111292932), 111305110, 111306770; [histone H3]-lysine4/36 N-trimethyltransferase SMYD: SDG37 (111312327); [histone H3]-lysine27 N-trimethyltransferase EZH2: 111283842, 111304998, 111314069; [histone H3]-lysine36 N-dimethyltransferase SETMAR: 111295874; calmodulin-lysine N-methyltransferase: 111291978; [histone H3]-lysine4 N-trimethyltransferase ATXR3: 111282077, 111293925; [histone H3]-lysine9 N-dimethyltransferase: 111295356, 111296492, 111311450; [histone H3]-lysine27 N-methyltransferase: ATXR6 (111290586), ATXR5 (111293048).
  Protein N6-methyl-L-lysine => Protein N6,N6-dimethyl-L-lysine. S-Adenosyl-L-methionine + Protein N6-methyl-L-lysine <=> S-Adenosyl-L-homocysteine + Protein N6,N6-dimethyl-L-lysine (R04866, EC 2.1.1.354, 2.1.1.355, 2.1.1.356, 2.1.1.357, 2.1.1.368, 2.1.1.60). Catalysed by [histone H3]-lysine9 N-trimethyltransferase EHMT: 111292266, SUVH4, 111305110, 111306770; [histone H3]-lysine4/36 N-trimethyltransferase SMYD: SDG37; [histone H3]-lysine27 N-trimethyltransferase EZH2: 111283842, 111304998, 111314069; [histone H3]-lysine36 N-dimethyltransferase SETMAR: 111295874; calmodulin-lysine N-methyltransferase: 111291978; [histone H3]-lysine4 N-trimethyltransferase ATXR3: 111282077, 111293925; [histone H3]-lysine9 N-dimethyltransferase: 111295356, 111296492, 111311450.
  Protein N6,N6-dimethyl-L-lysine => Protein N6,N6,N6-trimethyl-L-lysine. S-Adenosyl-L-methionine + Protein N6,N6-dimethyl-L-lysine <=> S-Adenosyl-L-homocysteine + Protein N6,N6,N6-trimethyl-L-lysine (R04867, EC 2.1.1.354, 2.1.1.355, 2.1.1.356, 2.1.1.60). Catalysed by [histone H3]-lysine9 N-trimethyltransferase EHMT: 111292266, SUVH4, 111305110, 111306770; [histone H3]-lysine4/36 N-trimethyltransferase SMYD: SDG37; [histone H3]-lysine27 N-trimethyltransferase EZH2: 111283842, 111304998, 111314069; calmodulin-lysine N-methyltransferase: 111291978; [histone H3]-lysine4 N-trimethyltransferase ATXR3: 111282077, 111293925.
  4-Trimethylammoniobutanal => 4-Trimethylammoniobutanoate. 4-Trimethylammoniobutanal + NAD+ + H2O <=> 4-Trimethylammoniobutanoate + NADH + H+ (R03283, EC 1.2.1.3). Catalysed by aldehyde dehydrogenase (NAD+): 111279172, 111283062, 111287532, 111287719, 111289111, 111289911, 111291759, 111298298, 111299735, 111303999, 111306928, 111315650, ALDH3F1 (111317221), 111317858; aldehyde dehydrogenase family 7 member A1: 111274705, 111281212.

This pathway is Lysine degradation - Durio zibethinus (durian).
KEGG pathway dzi00310
Class: Metabolism > Amino acid metabolism
